Mycolic acid biosynthesis in Embleya hyalina

Class: Lipid metabolism. Proteins placed by automatic annotation (unreviewed entries).

Member: enoyl-[acyl-carrier-protein] reductase (NADH) (EC 1.3.1.9). Genes: EHYA_07316 (A0A401YY80)
  a 2,3-saturated acyl-[ACP] + NAD(+) = a (2E)-enoyl-[ACP] + NADH + H(+) [RHEA:10240]
